# External stimuli response > temperature > Hsp (heat-shock-responsive protein) families > sHsp (small heat-shock-responsive protein) families > class-P protein

Organism: Arabidopsis thaliana
Source: MapMan bin assignment (Mercator4 X4, Ensembl Plants 39)

Genes assigned to this bin (1):
- HSP21 (heat shock protein 21)

Identifier: 26.3.2.5.11
Parent bin: External stimuli response > temperature > Hsp (heat-shock-responsive protein) families > sHsp (small heat-shock-responsive protein) families
